L-phenylalanine degradation in Croceitalea dokdonensis DOKDO 023

Class: Amino-acid degradation. Proteins placed by automatic annotation (unreviewed entries).

Other members. Genes: I595_2585 (A0A0P7ADM1)
